SHC-mediated cascade:FGFR1

Organism: Xenopus tropicalis
Source: Reactome R-XTR-5654688

Inferred computationally, by protein orthology, from the curated human pathway; names of forms and residue numbers follow that pathway's proteins.

Evidence (PubMed): 15863030, 9045692, 9480847, 8264585, 18840094, 7559490

Part of: Downstream signaling of activated FGFR1

Steps in order:

(1) Activated FGFR1 phosphorylates SHC1
Equation: 3 ATP [cytosol] + Activated FGFR1:SHC1 [plasma membrane] => 3 ADP [cytosol] + Activated FGFR1:p-SHC1 [plasma membrane]
Catalysed by: Activated FGFR1:SHC1 [plasma membrane], protein tyrosine kinase activity (EC 2.7.10.2)
Where:
  Activated FGFR1:SHC1 = complex of Ghost homologue of SHC1-2,SHC1-3, Activated FGFR1
  Activated FGFR1 = any of Activated FGFR1b homodimer, Activated FGFR1c homodimer, Activated FGFR1c bound to FGF23:Klotho
  Activated FGFR1b homodimer = complex of p-8Y-FGFR1b dimer, 2 FGFR1b-binding FGFs, HS
  p-8Y-FGFR1b dimer = complex of 2 p-8Y-FGFR1b (fgfr1)
  p-8Y-FGFR1b (fgfr1): with O4'-phospho-L-tyrosine at 463, O4'-phospho-L-tyrosine at 583, O4'-phospho-L-tyrosine at 585, O4'-phospho-L-tyrosine at 653, O4'-phospho-L-tyrosine at 654, O4'-phospho-L-tyrosine at 730, O4'-phospho-L-tyrosine at 766, O4'-phospho-L-tyrosine at 776
  FGFR1b-binding FGFs = any of FGF1, FGF2(143-288), FGF3, FGF10, FGF22
  HS = heparan sulfate
  Activated FGFR1c homodimer = complex of 2 p-8Y-FGFR1c (fgfr1), HS, 2 FGFR1c-binding FGFs
  p-8Y-FGFR1c (fgfr1): with O4'-phospho-L-tyrosine at 463, O4'-phospho-L-tyrosine at 583, O4'-phospho-L-tyrosine at 585, O4'-phospho-L-tyrosine at 653, O4'-phospho-L-tyrosine at 654, O4'-phospho-L-tyrosine at 730, O4'-phospho-L-tyrosine at 766, O4'-phospho-L-tyrosine at 776
  FGFR1c-binding FGFs = any of FGF1, FGF2(143-288), FGF4, FGF5-1, FGF6, FGF8-1, FGF9, fgf23.2 {O-(N-acetylamino)galactosyl-L-threonine at 178}
  Activated FGFR1c bound to FGF23:Klotho = complex of 2 Klotho bound to FGF23, 2 p-8Y-FGFR1c (fgfr1), HS
  Klotho bound to FGF23 = complex of fgf23.2, Klotho homodimer
  Klotho homodimer = complex of 2 Klotho
  Klotho = any of Membrane-bound Klotho homodimer, Secreted Klotho homodimer
  Membrane-bound Klotho homodimer = complex of 2 KL-1
  Secreted Klotho homodimer = complex of 2 KL-2
  Activated FGFR1:p-SHC1 = complex of Ghost homologue of p-SHC1 p46,p52, Activated FGFR1
Evidence (PubMed): 9045692, 8264585, 18840094, 7559490
Leads to: step 2

(2) Activated FGFR1:p-SHC1 binds GRB2:SOS1
Equation: GRB2-1:SOS1 [cytosol] + Activated FGFR1:p-SHC1 [plasma membrane] => Activated FGFR1:p-SHC1:GRB2:SOS1 [plasma membrane]
Where:
  GRB2-1:SOS1 = complex of SOS1, GRB2-1
  Activated FGFR1:p-SHC1:GRB2:SOS1 = complex of GRB2-1:SOS1, Activated FGFR1:p-SHC1
Evidence (PubMed): 9045692, 9480847, 7559490
Leads to: step 3
Leads on, in another pathway, to: RAS GEFs promote RAS nucleotide exchange (in RAF/MAP kinase cascade)

(3) Activated FGFR1:p-SHC1:GRB2:SOS1 activates RAS nucleotide exchange
Equation: GTP [cytosol] + p21 RAS:GDP [plasma membrane] => GDP [cytosol] + p21 RAS:GTP [plasma membrane]
Catalysed by: Activated FGFR1:p-SHC1:GRB2:SOS1 [plasma membrane], guanyl-nucleotide exchange factor activity
Where:
  p21 RAS:GDP = complex of GDP, Ghost homologue of mature p21 RAS
  p21 RAS:GTP = complex of GTP, Ghost homologue of mature p21 RAS
Evidence (PubMed): 8493579

Genes (15): fgf1, fgf10, fgf2, fgf22, fgf23.2, fgf3, fgf4, fgf5, fgf6, fgf8, fgf9, fgfr1, grb2, kl, sos1